Lipids in Octadecabacter arcticus 238
Subsystem of EMBL GEMs Octadecabacter arcticus 238, a genome-scale metabolic model of Octadecabacter arcticus 238. It holds 6 reactions and 4 genes.
The model file names no subsystems; reactions are grouped by the subsystem or pathway that their identifiers have in BiGG, VMH, KEGG or MetaCyc, so a group may be only a fragment of its pathway.

- Acetyl-CoA + Decanoyl CoA ⇌ 3-Oxododecanoyl-CoA + CoA in the cytosol. Acetyl CoA C acyltransferase  decanoyl CoA (EC 2.3.1.16), no gene assigned.
- Acetyl-CoA + Dodecanoyl CoA n C120CoA ⇌ 3-Oxotetradecanoyl-CoA + CoA in the cytosol. Acetyl CoA C acyltransferase  dodecanoyl CoA, no gene assigned.
- O2 + 2 2-Methylbutanoyl-CoA → 2 H2O + 2 Trans-2-Methylbut-2-enoyl-CoA in the cytosol. Acyl CoA dehydrogenase  2 methylbutnoyl CoA (EC 1.3.99.2), encoded by WP_015497473.1.
- NAD+ + Decanoyl CoA ⇌ Trans-Dec-2-enoyl-CoA + H+ + NADH in the cytosol. Acyl CoA dehydrogenase  decanoyl CoA (EC 1.1.1, 1.3.99.3), encoded by WP_015494557.1 or WP_015497473.1.
- NAD+ + Dodecanoyl CoA n C120CoA ⇌ H+ + NADH + Trans Dodec 2 enoyl CoA in the cytosol. Acyl CoA dehydrogenase  dodecanoyl CoA, encoded by WP_015494557.1 or WP_015497473.1.
- Acetyl-CoA + 17 H+ + 6 Malonyl-CoA + 12 NADPH → 6 CO2 + 7 CoA + 5 H2O + 12 NADP+ + Tetradecanoate (n-C14:0) in the cytosol. B-ketoacyl synthetase (n-C14:0) (EC 2.3.1.41), encoded by WP_015495366.1 and WP_015495452.1.

Genes: WP_015497473.1, WP_015494557.1, WP_015495366.1, WP_015495452.1